Organism: Betta splendens. Proteins placed by automatic annotation (unreviewed entries).

Sub-pathway: D-fructose 6-phosphate from N-acetylneuraminate
Step 4 of 5: N-acetylglucosamine-6-phosphate deacetylase (EC 3.5.1.25). Genes: amdhd2 (A0A6P7NAM3)
  N-acetyl-D-glucosamine 6-phosphate + H2O = D-glucosamine 6-phosphate + acetate [RHEA:22936]

Not placed at a step:
Member: N-acylglucosamine 2-epimerase (EC 5.1.3.8). Genes: renbp (A0A6P7MYH6)
  an N-acyl-D-glucosamine = an N-acyl-D-mannosamine [RHEA:19033]

Pathway: N-acetylneuraminate degradation (amino-sugar metabolism) in Betta splendens.
